Organism: Mycobacterium vicinigordonae. Proteins placed by automatic annotation (unreviewed entries).

Sub-pathway: isopentenyl diphosphate from 1-deoxy-D-xylulose 5-phosphate
Step 1 of 6: 1-deoxy-D-xylulose-5-phosphate reductoisomerase (EC 1.1.1.267). Genes: dxr (H0P51_10200, A0A7D6I3K3)
  2-C-methyl-D-erythritol 4-phosphate + NADP(+) = 1-deoxy-D-xylulose 5-phosphate + NADPH + H(+) [RHEA:13717]
Step 2 of 6: 2-C-methyl-D-erythritol 4-phosphate cytidylyltransferase (EC 2.7.7.60). Genes: ispD (H0P51_25950, A0A7D6IRF4)
  2-C-methyl-D-erythritol 4-phosphate + CTP + H(+) = 4-CDP-2-C-methyl-D-erythritol + diphosphate [RHEA:13429]
Step 3 of 6: 4-(cytidine 5'-diphospho)-2-C-methyl-D-erythritol kinase (EC 2.7.1.148). Genes: ispE (H0P51_22895, A0A7D6DWJ7)
  4-CDP-2-C-methyl-D-erythritol + ATP = 4-CDP-2-C-methyl-D-erythritol 2-phosphate + ADP + H(+) [RHEA:18437]
Step 4 of 6: 2-C-methyl-D-erythritol 2,4-cyclodiphosphate synthase (EC 4.6.1.12). Genes: ispF (H0P51_25945, A0A7D6I4Z8)
  4-CDP-2-C-methyl-D-erythritol 2-phosphate = 2-C-methyl-D-erythritol 2,4-cyclic diphosphate + CMP [RHEA:23864]
Step 5 of 6: (E)-4-hydroxy-3-methylbut-2-enyl-diphosphate synthase (flavodoxin) (EC 1.17.7.3). Genes: ispG (H0P51_10210, A0A7D6I9M3)
  (2E)-4-hydroxy-3-methylbut-2-enyl diphosphate + oxidized [flavodoxin] + H2O + 2 H(+) = 2-C-methyl-D-erythritol 2,4-cyclic diphosphate + reduced [flavodoxin] [RHEA:43604]
Step 6 of 6: 4-hydroxy-3-methylbut-2-enyl diphosphate reductase (EC 1.17.7.4). Genes: ispH (H0P51_23190, A0A7D6I7M7)
  isopentenyl diphosphate + 2 oxidized [2Fe-2S]-[ferredoxin] + H2O = (2E)-4-hydroxy-3-methylbut-2-enyl diphosphate + 2 reduced [2Fe-2S]-[ferredoxin] + 2 H(+) [RHEA:24488]
  dimethylallyl diphosphate + 2 oxidized [2Fe-2S]-[ferredoxin] + H2O = (2E)-4-hydroxy-3-methylbut-2-enyl diphosphate + 2 reduced [2Fe-2S]-[ferredoxin] + 2 H(+) [RHEA:24825]
Step 6 of 6: 4-hydroxy-3-methylbut-2-enyl diphosphate reductase (EC 1.17.7.4). Genes: ispH (H0P51_22220, A0A7D6I5S8)
  dimethylallyl diphosphate + 2 oxidized [2Fe-2S]-[ferredoxin] + H2O = (2E)-4-hydroxy-3-methylbut-2-enyl diphosphate + 2 reduced [2Fe-2S]-[ferredoxin] + 2 H(+) [RHEA:24825]
  isopentenyl diphosphate + 2 oxidized [2Fe-2S]-[ferredoxin] + H2O = (2E)-4-hydroxy-3-methylbut-2-enyl diphosphate + 2 reduced [2Fe-2S]-[ferredoxin] + 2 H(+) [RHEA:24488]

Pathway: isopentenyl diphosphate biosynthesis via DXP pathway (isoprenoid biosynthesis) in Mycobacterium vicinigordonae.
